Organism: Avicennia marina
Source: MapMan bin assignment (PLAZA 5.0)

Genes assigned to this bin (2):
- MSTRG.27817
- MSTRG.5289

MapMan bin: Cell cycle organisation > organelle division > mitochondrion and peroxisome division > dynamin-like protein (DRP3)
Identifier: 13.6.2.1
Parent bin: Cell cycle organisation > organelle division > mitochondrion and peroxisome division
